A KEGG organism pathway
Organism: Companilactobacillus alimentarius (Prokaryotes > Bacteria > Bacilli > Companilactobacillus)
Projected from a reference pathway through KEGG orthologs, so not all of it need apply to this organism.

Reactions
- Pyruvate => (S)-2-Acetolactate. (S)-2-Acetolactate + CO2 <=> 2 Pyruvate (R00226, EC 2.2.1.6). Catalysed by acetolactate synthase I/II/III large subunit: LA20249_10285.
- (S)-2-Acetolactate => (R)-Acetoin. (S)-2-Acetolactate <=> (R)-Acetoin + CO2 (R02948, EC 4.1.1.5). Catalysed by acetolactate decarboxylase: LA20249_10280.

This pathway is C5-Branched dibasic acid metabolism - Companilactobacillus alimentarius.
KEGG pathway lali00660
Class: Metabolism > Carbohydrate metabolism
